One subsystem of 2126739.4 (emmamglass/ProbioticsAndWomensHealth), a genome-scale metabolic model of Faecalibacillus faecis: 24 reactions and 35 genes.
The model file names no subsystems; reactions are grouped by the subsystem or pathway that their identifiers have in BiGG, VMH, KEGG or MetaCyc, so a group may be only a fragment of its pathway.
The model names genes by KEGG entries, such as cls:CXIVA_24480. These are probably homologs, not this organism's own genes.

reaction | equation | compartment | EC | gene rule | PMID
Serine Acetyltransferase | Acetyl-CoA + L-Serine <=> O-Acetyl-L-serine + CoA | cytosol | 2.3.1.30 | cls:CXIVA_24480 | -
Cysteine Synthase | H2S + O-Acetyl-L-serine => Acetate + L-Cysteine | cytosol | 2.5.1.47, 2.5.1.65 | pfla:Pflav_073950 or esu:EUS_26760 or bhu:bhn_I0862 or dmt:DESME_06730 or blab:EYS05_08315 | -
CGT | Mercaptopyruvate + L-Glutamate <=> L-Cysteine + 2-Oxoglutarate | cytosol | 2.6.1.1, 2.6.1.3 | ccoh:SAMEA4530647_1114 or txy:Thexy_1256 | -
L-Cysteate:2-oxoglutarate aminotransferase | L-Cysteate + 2-Oxoglutarate <=> 3-Sulfopyruvate + L-Glutamate | cytosol | 2.6.1.1 | ccoh:SAMEA4530647_1114 or txy:Thexy_1256 | -
3-Sulfino-L-Alanine:2-Oxoglutarate Aminotransferase | 3-Sulfinoalanine + 2-Oxoglutarate <=> 3-Sulfinopyruvate + L-Glutamate | cytosol | 2.6.1.1 | ccoh:SAMEA4530647_1114 or txy:Thexy_1256 | -
2-keto-4-methylthiobutyrate transamination | 4-methylthio 2-oxobutyrate + L-Glutamate <=> 2-Oxoglutarate + L-Methionine | cytosol | 2.6.1.5, 2.6.1.57 | mdv:C5Q96_00430 or erb:A4V01_01510 | -
5-Methyltetrahydrofolate:L-homocysteine S-methyltransferase | Homocysteine + 5-Methyltetrahydrofolate <=> L-Methionine + Tetrahydrofolate | cytosol | 2.1.1.13 | erm:EYR00_09650 or daa:AKL17_2636 or eel:EUBELI_01383 | -
Methionine Adenosyltransferase | H2O + ATP + L-Methionine => Phosphate + PPi + S-Adenosyl-L-methionine + H+ | cytosol | 2.5.1.6 | erm:EYR00_06580 | -
DNA (cytosine-5-)-methyltransferase | DNA cytosine + S-Adenosyl-L-methionine <=> DNA 5-methylcytosine + S-Adenosyl-homocysteine + H+ | cytosol | 2.1.1.37 | byl:A4V09_08995 or paco:AACT_1065 or dsw:QR90_05065 or amij:EQM06_00700 | -
ADENOSYLHOMOCYSTEINASE-RXN | H2O + S-Adenosyl-homocysteine <=> Homocysteine + Adenosine | cytosol | 3.3.1.1 | stl:stu0293 | -
5-Methyltetrahydropteroyltriglutamate---Homocysteine S-Methyltransferase | Homocysteine + 5-Methyltetrahydropteroyltri-L-glutamate => L-Methionine + Tetrahydropteroyltri-L-glutamate | cytosol | 2.1.1.14 | eel:EUBELI_20097 or ssg:Selsp_2270 | -
L-methionine:oxidized-thioredoxin S-oxidoreductase | H2O + L-Methionine + trdox <=> L-Methionine S-oxide + trdrd | cytosol | 1.8.4.13, 1.8.4.14 | erm:EYR00_08010 | -
S-Adenosyl-L-homocysteine homocysteinylribohydrolase | H2O + S-Adenosyl-homocysteine <=> S-Ribosylhomocysteine + Adenine | cytosol | 3.2.2.9 | erm:EYR00_07760 | -
5'-methylthioadenosine nucleosidase | 5-Methylthioadenosine + H2O <=> 5-Methylthio-D-ribose + Adenine | cytosol | 3.2.2.16, 3.2.2.9 | erm:EYR00_07760 | -
S-(5-deoxy-D-ribos-5-yl)-L-homocysteine homocysteine-lyase[(4S)-4,5-dihydroxypentan-2,3-dione-forming] | S-Ribosylhomocysteine => N-(3-Oxododecanoyl)homoserine lactone + Homocysteine | cytosol | 4.4.1.21 | erm:EYR00_10785 | -
L-Cysteine Hydrogen-Sulfide-Lyase (Deaminating; Pyruvate-Forming) | H2O + L-Cysteine => H2S + NH3 + Pyruvate + H+ | cytosol | 4.1.99.1, 4.4.1.1, 4.4.1.28 | mvu:Metvu_0638 or erm:EYR00_08775 or ciu:G4D55_09450 or pya:PYCH_09080 or cdy:F3K33_13645 or erm:EYR00_01700 | -
L-Cystine L-Cysteine-Lyase (Deaminating) | L-Cystine + H2O <=> Thiocysteine + NH3 + Pyruvate | cytosol | 4.4.1.1, 4.4.1.8 | erm:EYR00_08775 or ciu:G4D55_09450 or pya:PYCH_09080 or cdy:F3K33_13645 or erm:EYR00_01700 | -
O-Acetyl-L-Homoserine:Hydrogen Sulfide S-(3-Amino-3-Carboxypropyl)Transferase | H2S + O-Acetyl-L-homoserine => Acetate + Homocysteine | cytosol | 2.5.1.49, 4.2.99.10 | esr:ES1_26260 | -
Beta-cystathionase | (2R)-2-azaniumyl-4-{[(2R)-2-azaniumyl-2-carboxylatoethyl]sulfanyl}butanoate + H2O => NH3 + Pyruvate + Homocysteine | cytosol | 4.4.1.8 | erm:EYR00_08775 or ciu:G4D55_09450 or cdy:F3K33_13645 or erm:EYR00_01700 | -
Homoserine O-Succinyltransferase | Succinyl-CoA + L-Homoserine => O-Succinyl-L-homoserine + CoA | cytosol | 2.3.1.46 | mol:YLM1_0680 or erm:EYR00_05385 | -
Acetyl-CoA:L-homoserine O-acetyltransferase | Acetyl-CoA + L-Homoserine => O-Acetyl-L-homoserine + CoA | cytosol | 2.3.1.31 | mol:YLM1_0680 or erm:EYR00_05385 | -
L-Serine hydro-lyase (deaminating) | L-Serine <=> Dehydroalanine + H2O | cytosol | 4.3.1.17 | erm:EYR00_09400 | -
Putrescine Aminopropyltransferase | S-Adenosylmethioninamine + Putrescine <=> Spermidine + H+ + 5-Methylthioadenosine | cytosol | 2.5.1.16 | olo:ADJ70_11755 | -
S-Adenosylmethioninamine:Spermidine 3-Aminopropyltransferase | Spermine + H+ + 5-Methylthioadenosine <=> Spermidine + S-Adenosylmethioninamine | cytosol | 2.5.1.16, 2.5.1.22 | olo:ADJ70_11755 | -

Genes: ccoh:SAMEA4530647_1114, txy:Thexy_1256, erm:EYR00_09650, daa:AKL17_2636, eel:EUBELI_01383, mdv:C5Q96_00430, erb:A4V01_01510, cls:CXIVA_24480, mvu:Metvu_0638, erm:EYR00_08775, ciu:G4D55_09450, pya:PYCH_09080, cdy:F3K33_13645, erm:EYR00_01700, pfla:Pflav_073950, esu:EUS_26760, bhu:bhn_I0862, dmt:DESME_06730, blab:EYS05_08315, stl:stu0293, mol:YLM1_0680, erm:EYR00_05385, erm:EYR00_09400, erm:EYR00_10785, eel:EUBELI_20097, ssg:Selsp_2270, erm:EYR00_07760, byl:A4V09_08995, paco:AACT_1065, dsw:QR90_05065, amij:EQM06_00700, olo:ADJ70_11755, esr:ES1_26260, erm:EYR00_06580, erm:EYR00_08010

Subsystem: Cysteine and methionine metabolism